Pathway: Nicotinate and nicotinamide metabolism - Allofrancisella inopinata
KEGG pathway aii00760
Organism: Allofrancisella inopinata (Prokaryotes > Bacteria > other Gammaproteobacteria > Allofrancisella)
Projected from a reference pathway through KEGG orthologs, so not all of it need apply to this organism.
Class: Metabolism > Metabolism of cofactors and vitamins

## Reactions
* Nicotinate D-ribonucleotide <=> Deamino-NAD+. ATP + Nicotinate D-ribonucleotide <=> Diphosphate + Deamino-NAD+ (R03005, EC 2.7.7.1). Catalysed by bifunctional NMN adenylyltransferase/nudix hydrolase: E4K63_06150.
* Deamino-NAD+ => NAD+. ATP + Deamino-NAD+ + Ammonia <=> AMP + Diphosphate + NAD+ (R00189, EC 6.3.1.5). Catalysed by NAD+ synthase: nadE (E4K63_01920).
* Succinate semialdehyde => Succinate. Succinate semialdehyde + NAD+ + H2O <=> Succinate + NADH + H+ (R00713, EC 1.2.1.16). Catalysed by succinate-semialdehyde dehydrogenase / glutarate-semialdehyde dehydrogenase: E4K63_07510.
* Succinate semialdehyde => Succinate. Succinate semialdehyde + NADP+ + H2O <=> Succinate + NADPH + H+ (R00714, EC 1.2.1.16, 1.2.1.79). Catalysed by succinate-semialdehyde dehydrogenase / glutarate-semialdehyde dehydrogenase: E4K63_07510.
* Nicotinate D-ribonucleotide <=> Nicotinate. Nicotinate D-ribonucleotide + Diphosphate + ADP + Orthophosphate <=> Nicotinate + 5-Phospho-alpha-D-ribose 1-diphosphate + ATP + H2O + H+ (R01724, EC 6.3.4.21). Catalysed by nicotinate phosphoribosyltransferase: E4K63_01925.
* Nicotinate D-ribonucleotide => Nicotinate D-ribonucleoside. Nicotinate D-ribonucleotide + H2O <=> Nicotinate D-ribonucleoside + Orthophosphate (R03346, EC 3.1.3.5). Catalysed by 5'-nucleotidase / UDP-sugar diphosphatase: E4K63_05230.
* Nicotinate D-ribonucleoside <=> Nicotinate. Nicotinate D-ribonucleoside + Orthophosphate <=> Nicotinate + alpha-D-Ribose 1-phosphate + H+ (R02295, EC 2.4.2.1). Catalysed by purine-nucleoside phosphorylase: deoD (E4K63_05330).
* Nicotinamide D-ribonucleotide <=> NAD+. ATP + Nicotinamide D-ribonucleotide <=> Diphosphate + NAD+ (R00137, EC 2.7.7.1). Catalysed by bifunctional NMN adenylyltransferase/nudix hydrolase: E4K63_06150.
* NAD+ => NADP+. ATP + NAD+ <=> ADP + NADP+ (R00104, EC 2.7.1.23). Catalysed by NAD+ kinase: E4K63_05790.
* NAD+ <=> NADP+. NADPH + NAD+ <=> NADP+ + NADH (R00112, EC 1.6.1.1). Catalysed by NAD(P) transhydrogenase: E4K63_03715.
* Nicotinamide D-ribonucleotide <=> Nicotinamide. Nicotinamide D-ribonucleotide + Diphosphate <=> Nicotinamide + 5-Phospho-alpha-D-ribose 1-diphosphate (R01271, EC 2.4.2.12). Catalysed by nicotinamide phosphoribosyltransferase: E4K63_06230.
* Nicotinamide D-ribonucleotide => Nicotinamide-beta-riboside. Nicotinamide D-ribonucleotide + H2O <=> Nicotinamide-beta-riboside + Orthophosphate (R02323, EC 3.1.3.5). Catalysed by 5'-nucleotidase / UDP-sugar diphosphatase: E4K63_05230.
* Nicotinamide-beta-riboside <=> Nicotinamide. Nicotinamide-beta-riboside + Orthophosphate <=> Nicotinamide + alpha-D-Ribose 1-phosphate (R02294, EC 2.4.2.1). Catalysed by purine-nucleoside phosphorylase: deoD.
